Organism: Pannonibacter phragmitetus. Proteins placed by automatic annotation (unreviewed entries).

Sub-pathway: L-cysteine from L-serine
Step 1 of 2: serine O-acetyltransferase (EC 2.3.1.30). Genes: APZ00_16300 (A0A0L0J0X1)
  L-serine + acetyl-CoA = O-acetyl-L-serine + CoA [RHEA:24560]

Pathway: L-cysteine biosynthesis (amino-acid biosynthesis) in Pannonibacter phragmitetus.
